Organism: Triticum timopheevii subsp. timopheevii

Inferred computationally, by protein orthology, from the curated rice pathway; names of forms and residue numbers follow that pathway's proteins.

Steps (the source gives no order; links and order are inferred where one step's product is used by another):

Step 1. PIN2 [endosome] PIN2 [plasma membrane]
Inputs: Homologues of PIN2 [endosome]
Outputs: Homologues of PIN2 [plasma membrane]
Positive regulators: Homologues of VLN2 [cytosol]
Where:
  Homologues of PIN2 = any of PIN2 (Tritim_EIv0.3_1478350), PIN2 (Tritim_EIv0.3_1620680)
  Homologues of VLN2 = any of VLN2 (Tritim_EIv0.3_0720630), VLN2 (Tritim_EIv0.3_0863840)
Next: step 2

Step 2. Auxin efflux transport (plasma membrane)
Inputs: IAA(-) [cytosol]
Outputs: IAA(-) [periplasmic space]
Catalysed by: Homologues of PIN2 [plasma membrane]
Where:
  IAA(-) = indole-3-acetate
Follows, from another pathway: Polar auxin transport

Genes (4): Tritim_EIv0.3_0720630, Tritim_EIv0.3_0863840, Tritim_EIv0.3_1478350, Tritim_EIv0.3_1620680

Pathway: Gravity sensing and statolith sedimentation
Plant Reactome R-TTI-9924494; GO: gravitropism (GO:0009630)

Part of: Root gravitropism; Shoot gravitropism: development, growth, and architecture of shoot in response to gravity